Biosynthesis of various alkaloids - Xanthomonas campestris pv. campestris ATCC 33913
KEGG pathway xcc00996
Organism: Xanthomonas campestris pv. campestris ATCC 33913 (Prokaryotes > Bacteria > other Gammaproteobacteria > Xanthomonas)
Projected from a reference pathway through KEGG orthologs, so not all of it need apply to this organism.
Class: Metabolism > Biosynthesis of other secondary metabolites

Reactions:
  Feruloyl-CoA => 4-Hydroxy-3-methoxyphenyl-beta-hydroxypropanoyl-CoA. Feruloyl-CoA + H2O <=> 4-Hydroxy-3-methoxyphenyl-beta-hydroxypropanoyl-CoA (R05772, EC 4.1.2.61). Catalysed by feruloyl-CoA hydratase/lyase: fadB (XCC0810).
  4-Hydroxy-3-methoxyphenyl-beta-hydroxypropanoyl-CoA <=> 4-Hydroxy-3-methoxy-benzaldehyde + Acetyl-CoA (R05773, EC 4.1.2.61). Catalysed by feruloyl-CoA hydratase/lyase: fadB.
